Glycerophospholipid metabolism in Nanchangia anserum

Class: Membrane lipid metabolism. Proteins placed by automatic annotation (unreviewed entries).

Member: glycerol-3-phosphate dehydrogenase [NAD(P)(+)] (EC 1.1.1.94); glycerol-3-phosphate dehydrogenase (NAD(+)) (EC 1.1.1.8). Genes: gpsA (H8R10_01395, A0A8I0KPH4)
  sn-glycerol 3-phosphate + NAD(+) = dihydroxyacetone phosphate + NADH + H(+) [RHEA:11092]
  sn-glycerol 3-phosphate + NADP(+) = dihydroxyacetone phosphate + NADPH + H(+) [RHEA:11096]
